Transport, extracellular in Haloterrigena turkmenica DSM 5511
Subsystem of KBase model GCF_000025325.1, a genome-scale metabolic model of Haloterrigena turkmenica DSM 5511. It holds 3 reactions and 3 genes.
The model file names no subsystems; reactions are grouped by the subsystem or pathway that their identifiers have in BiGG, VMH, KEGG or MetaCyc, so a group may be only a fragment of its pathway.

- H+ [extracellular space] + L-Lactate [extracellular space] ⇌ H+ [cytosol] + L-Lactate [cytosol]. L-lactate reversible transport via proton symport, encoded by HTUR_RS22765.
- Phosphate [extracellular space] + 3 Na+ [extracellular space] ⇌ Phosphate [cytosol] + 3 Na+ [cytosol]. phosphate transport in/out via three Na+ symporter (EC 2.A.58.-.-), encoded by HTUR_RS18395 and HTUR_RS21105.
- Ca2+ [extracellular space] + H+ [cytosol] → Ca2+ [cytosol] + H+ [extracellular space]. calcium transport in/out via proton antiporter (EC 2.A.19.-.-), no gene assigned.

Genes: HTUR_RS22765, HTUR_RS18395, HTUR_RS21105